Pathway: Quorum sensing - Polycladomyces abyssicola
KEGG pathway pabs02024
Organism: Polycladomyces abyssicola (Prokaryotes > Bacteria > Bacilli > Polycladomyces)
Genes are placed on KEGG's reference pathway by orthology. The organism may not use every step.
Class: Cellular Processes > Cellular community - prokaryotes

Interactions and regulation (reference wiring, genes placed by orthology)
spo0F activates spo0A by phosphorylation.

Genes
JIR001_17700: RNA-binding protein Hfq [K03666]
JIR001_26720: hypothetical protein [K02053]
JIR001_23740: ABC transporter ATP-binding protein [K01999]
JIR001_23730: branched-chain amino acid ABC transporter permease [K01997]
JIR001_23720: amino acid ABC transporter permease [K01998]
JIR001_23710: ABC transporter ATP-binding protein [K01995]
JIR001_23700: ABC transporter ATP-binding protein [K01996]
JIR001_16880: AMP-dependent synthetase [K01897; EC 6.2.1.3]
lcfA_2 (JIR001_23610): long-chain-fatty-acid--CoA ligase [K01897; EC 6.2.1.3]
JIR001_26850: AMP-dependent synthetase [K01897; EC 6.2.1.3]
JIR001_02390: acyl--CoA ligase [K01897; EC 6.2.1.3]
lcfA_1 (JIR001_09370): long-chain-fatty-acid--CoA ligase [K01897; EC 6.2.1.3]
ribD (JIR001_14770): riboflavin biosynthesis protein RibD [K11752; EC 3.5.4.26, 1.1.1.193]
oppA_3 (JIR001_07740): peptide ABC transporter substrate-binding protein [K15580]
oppA_4 (JIR001_19090): peptide ABC transporter substrate-binding protein [K15580]
oppA_5 (JIR001_31460): peptide ABC transporter substrate-binding protein [K15580]
oppA_1 (JIR001_06790): peptide ABC transporter substrate-binding protein [K15580]
oppA_2 (JIR001_06800): peptide ABC transporter substrate-binding protein [K15580]
JIR001_09500: peptide ABC transporter substrate-binding protein [K15580]
oppB_2 (JIR001_09510): oligopeptide transport system permease protein OppB [K15581]
oppB_1 (JIR001_06810): peptide ABC transporter permease [K15581]
oppC (JIR001_06820): diguanylate cyclase [K15582]
dppC (JIR001_09520): dipeptide transport system permease protein DppC [K15582]
oppD_1 (JIR001_06830): oligopeptide transport ATP-binding protein OppD [K15583]
oppD_2 (JIR001_09530): oligopeptide transport ATP-binding protein OppD [K15583]
oppF (JIR001_06840): ABC transporter ATP-binding protein [K10823]
misCA (JIR001_31970): membrane protein insertase MisCA [K03217]
JIR001_01590: hypothetical protein [K03073]
secG (JIR001_28800): putative protein-export membrane protein SecG [K03075]
secY (JIR001_01950): protein translocase subunit SecY [K03076]
JIR001_11090: hypothetical protein [K03210]
secA (JIR001_29850): protein translocase subunit SecA [K03070; EC 7.4.2.8]
ftsY_2 (JIR001_19330): signal recognition particle receptor FtsY [K03110]
ftsY_1 (JIR001_19310): signal recognition particle protein [K03106; EC 3.6.5.4]
degU (JIR001_29950): transcriptional regulatory protein DegU [K07692]
spo0F (JIR001_30750): sporulation initiation phosphotransferase F [K02490]
spo0A (JIR001_13910): stage 0 sporulation protein A [K07699]
JIR001_04060: transcriptional regulator [K20480]
